Pathway: Fructose and mannose metabolism - Neisseria flavescens
KEGG pathway nfv00051
Organism: Neisseria flavescens (Prokaryotes > Bacteria > Betaproteobacteria > Neisseria)
The steps and any description are KEGG's general ones. This genome's genes are matched to them by orthology.
Class: Metabolism > Carbohydrate metabolism

[Reactions]
* D-Mannose 6-phosphate <=> D-Mannose 1-phosphate (R01818, EC 5.4.2.8). Catalysed by phosphomannomutase / phosphoglucomutase: FAH67_04980.
* D-Fructose 1,6-bisphosphate => D-Fructose 6-phosphate. D-Fructose 1,6-bisphosphate + H2O <=> D-Fructose 6-phosphate + Orthophosphate (R00762, EC 3.1.3.11). Catalysed by fructose-1,6-bisphosphatase I: FAH67_05015.
* D-Fructose 1,6-bisphosphate <=> D-Glyceraldehyde 3-phosphate. D-Fructose 1,6-bisphosphate <=> Glycerone phosphate + D-Glyceraldehyde 3-phosphate (R01068, EC 4.1.2.13). Catalysed by fructose-bisphosphate aldolase, class II: FAH67_00275.
* D-Glyceraldehyde 3-phosphate <=> Glycerone phosphate (R01015, EC 5.3.1.1). Catalysed by triosephosphate isomerase (TIM): FAH67_08455.
* D-Fructose 1-phosphate <=> Glycerone phosphate + D-Glyceraldehyde (R02568, EC 4.1.2.13). Catalysed by fructose-bisphosphate aldolase, class II: FAH67_00275.
* D-Mannose => D-Mannose 6-phosphate. Protein N(pi)-phospho-L-histidine + D-Mannose <=> Protein histidine + D-Mannose 6-phosphate (R02630, EC 2.7.1.191). Catalysed by mannose PTS system EIIA component: FAH67_08925.
* D-Allose 6-phosphate <=> D-Allulose 6-phosphate (R09030, EC 5.3.1.6). Catalysed by ribose 5-phosphate isomerase B: FAH67_02845.
